Organism: Agromyces albus. Proteins placed by automatic annotation (unreviewed entries).

Sub-pathway: isopentenyl diphosphate from 1-deoxy-D-xylulose 5-phosphate
Step 1 of 6: 1-deoxy-D-xylulose-5-phosphate reductoisomerase (EC 1.1.1.267). Genes: dxr (ESP51_10760, A0A4Q2KYN4)
  2-C-methyl-D-erythritol 4-phosphate + NADP(+) = 1-deoxy-D-xylulose 5-phosphate + NADPH + H(+) [RHEA:13717]
Step 3 of 6: 4-(cytidine 5'-diphospho)-2-C-methyl-D-erythritol kinase (EC 2.7.1.148). Genes: ispE (ESP51_08890, A0A4Q2KZ17)
  4-CDP-2-C-methyl-D-erythritol + ATP = 4-CDP-2-C-methyl-D-erythritol 2-phosphate + ADP + H(+) [RHEA:18437]
Step 4 of 6: 2-C-methyl-D-erythritol 2,4-cyclodiphosphate synthase (EC 4.6.1.12); 2-C-methyl-D-erythritol 4-phosphate cytidylyltransferase (EC 2.7.7.60). Genes: ispDF (ESP51_18160, A0A4Q2KUC5)
  4-CDP-2-C-methyl-D-erythritol 2-phosphate = 2-C-methyl-D-erythritol 2,4-cyclic diphosphate + CMP [RHEA:23864]
  2-C-methyl-D-erythritol 4-phosphate + CTP + H(+) = 4-CDP-2-C-methyl-D-erythritol + diphosphate [RHEA:13429]
Step 5 of 6: (E)-4-hydroxy-3-methylbut-2-enyl-diphosphate synthase (flavodoxin) (EC 1.17.7.3). Genes: ispG (ESP51_10810, A0A4Q2KYN6)
  (2E)-4-hydroxy-3-methylbut-2-enyl diphosphate + oxidized [flavodoxin] + H2O + 2 H(+) = 2-C-methyl-D-erythritol 2,4-cyclic diphosphate + reduced [flavodoxin] [RHEA:43604]
Step 6 of 6: 4-hydroxy-3-methylbut-2-enyl diphosphate reductase (EC 1.17.7.4). Genes: ispH (ESP51_09200, A0A4Q2L0X1)
  dimethylallyl diphosphate + 2 oxidized [2Fe-2S]-[ferredoxin] + H2O = (2E)-4-hydroxy-3-methylbut-2-enyl diphosphate + 2 reduced [2Fe-2S]-[ferredoxin] + 2 H(+) [RHEA:24825]
  isopentenyl diphosphate + 2 oxidized [2Fe-2S]-[ferredoxin] + H2O = (2E)-4-hydroxy-3-methylbut-2-enyl diphosphate + 2 reduced [2Fe-2S]-[ferredoxin] + 2 H(+) [RHEA:24488]

Pathway: isopentenyl diphosphate biosynthesis via DXP pathway (isoprenoid biosynthesis) in Agromyces albus.
